Organism: Deinococcus geothermalis DSM 11300. Proteins placed by automatic annotation (unreviewed entries).

Sub-pathway: AMP from IMP
Step 2 of 2: adenylosuccinate lyase (EC 4.3.2.2). Genes: Dgeo_0688 (Q1J0J4)
  N(6)-(1,2-dicarboxyethyl)-AMP = fumarate + AMP [RHEA:16853]
  (2S)-2-[5-amino-1-(5-phospho-beta-D-ribosyl)imidazole-4-carboxamido]succinate = 5-amino-1-(5-phospho-beta-D-ribosyl)imidazole-4-carboxamide + fumarate [RHEA:23920]

Pathway: AMP biosynthesis via de novo pathway (purine metabolism) in Deinococcus geothermalis DSM 11300.
